Lipid metabolism > fatty acid biosynthesis > mitochondrial fatty acid synthase (mtFAS) system > malonyl-CoA synthetase (mtMCS)
Selaginella moellendorffii, MapMan bin assignment (PLAZA 5.0)

Identifier: 5.1.5.3
Parent bin: Lipid metabolism > fatty acid biosynthesis > mitochondrial fatty acid synthase (mtFAS) system

Genes assigned to this bin (1):
- SMO203G0257
